Organism: Gloeomargarita lithophora Alchichica-D10. Proteins placed by automatic annotation (unreviewed entries).

Sub-pathway: L-threonine from L-aspartate
Step 1 of 5: aspartate kinase (EC 2.7.2.4). Genes: lysC (GlitD10_2289, A0A1J0AFC0)
  L-aspartate + ATP = 4-phospho-L-aspartate + ADP [RHEA:23776]
Step 2 of 5: aspartate-semialdehyde dehydrogenase (EC 1.2.1.11). Genes: asd (GlitD10_1099, A0A1J0ABW4)
  L-aspartate 4-semialdehyde + phosphate + NADP(+) = 4-phospho-L-aspartate + NADPH + H(+) [RHEA:24284]
Step 3 of 5: homoserine dehydrogenase (EC 1.1.1.3). Genes: GlitD10_1025 (A0A1J0ABS1)
  L-homoserine + NADP(+) = L-aspartate 4-semialdehyde + NADPH + H(+) [RHEA:15761]
Step 4 of 5: homoserine kinase (EC 2.7.1.39). Genes: thrB1 (GlitD10_2656, A0A1J0AGD2)
  L-homoserine + ATP = O-phospho-L-homoserine + ADP + H(+) [RHEA:13985]
Step 5 of 5: threonine synthase (EC 4.2.3.1). Genes: thrC-2 (GlitD10_2577, A0A1J0AG56)
  O-phospho-L-homoserine + H2O = L-threonine + phosphate [RHEA:10840]

Pathway: L-threonine biosynthesis (amino-acid biosynthesis) in Gloeomargarita lithophora Alchichica-D10.
